Carbohydrate-active enzymes of one genome, by CAZy family (locus or protein name [GenBank protein]).
Glycoside Hydrolases (GH) in 52 proteins; GlycosylTransferases (GT) in 65 proteins; Carbohydrate Esterases (CE) in 2 proteins; Auxiliary Activitys (AA) in 6 proteins; Carbohydrate-Binding Modules (CBM) in 15 proteins

GH5
  H804_YJM1383B00163 [AJQ13443.1]
  H804_YJM1383I00161 [AJR47957.1]
  H804_YJM1383O00355 (Spr1) [AJT99467.1]
  H804_YJM1383L05129 (Exg1) [AJV57573.1]
  H804_YJM1383D00488 (Exg2) [AJU98653.1]
GH13
  H804_YJM1383B00407 (Mal32) [AJQ13678.1]
  H804_YJM1383G00554 (Ima1) [AJS25583.1]
GH13+GH133
  H804_YJM1383P00459 (Gdb1) [AJW01618.1]
GH15
  H804_YJM1383I00076 (Sga1) [AJR47887.1]
GH16
  H804_YJM1383G00405 (Skn1) [AJS25447.1]
  H804_YJM1383G00457 (Crh1) [AJS25492.1]
  H804_YJM1383P00432 (Kre6) [AJW01594.1]
GH17
  H804_YJM1383G00549 (Bgl2) [AJS25578.1]
  H804_YJM1383G00232 (Scw11) [AJS25292.1]
  H804_YJM1383G00546 (Scw4) [AJS25575.1]
  H804_YJM1383M00464 (Scw10) [AJS87487.1]
GH18
  H804_YJM1383D00580 (Cts2) [AJU98738.1]
GH18+CBM19
  H804_YJM1383L05116 (Cts1) [AJV57560.1]
GH28
  H804_YJM1383J00364 (Pgu1) [AJV43121.1]
GH31
  H804_YJM1383B00335 (Rot2) [AJQ13610.1]
GH32
  H804_YJM1383I00009 (Suc2) [AJR47824.1]
GH37
  H804_YJM1383B00108 (Nth2) [AJQ13393.1]
  H804_YJM1383D00235 (Nth1) [AJU98418.1]
GH38
  H804_YJM1383G00107 (Ams1) [AJS25182.1]
GH47
  H804_YJM1383H00270 (Mnl1) [AJU17014.1]
  H804_YJM1383L00120 (Mnl2) [AJV57371.1]
  H804_YJM1383J00343 (Mns1) [AJV43100.1]
GH63
  H804_YJM1383G00233 (Cwh41) [AJS25293.1]
GH65
  H804_YJM1383P00303 (Ath1) [AJW01477.1]
GH72
  H804_YJM1383M00367 (Gas3) [AJS87395.1]
  H804_YJM1383O00029 (Gas4) [AJT99173.1]
  H804_YJM1383O00133 (Gas5) [AJT99268.1]
GH72+CBM43
  H804_YJM1383M00466 (Gas1) [AJS87489.1]
  H804_YJM1383L05174 (Gas2) [AJV57608.1]
GH76
  H804_YJM1383K00176 (Dcw1) [AJS47534.1]
  H804_YJM1383M00391 (Dfg5) [AJS87419.1]
GH81
  H804_YJM1383N00398 (Dse4) [AJT23502.1]
  H804_YJM1383L00200 (Acf2) [AJV57446.1]
GH132
  H804_YJM1383I00050 (Sim1) [AJR47864.1]
  H804_YJM1383K00266 (Uth1) [AJS47615.1]
  H804_YJM1383M00399 [AJS87426.1]
  H804_YJM1383N00259 (Sun4) [AJT23380.1]
  H804_YJM1383J00096 (Nca3) [AJV42884.1]
GHnc
  H804_YJM1383B00186 (Ecm33) [AJQ13465.1]
  H804_YJM1383C00024 (Sps22) [AJQ32169.1]
  H804_YJM1383M00347 [AJS87376.1]
  H804_YJM1383D00725 (Sps2) [AJU98877.1]
  H804_YJM1383D00288 (Pst1) [AJU98466.1]
GT1
  H804_YJM1383B00179 (Alg14) [AJQ13458.1]
  H804_YJM1383G00213 (Alg13) [AJS25276.1]
  H804_YJM1383L05025 (Atg26) [AJV57476.1]
GT2
  H804_YJM1383B00144 (Chs2) [AJQ13426.1]
  H804_YJM1383B00129 (Chs3) [AJQ13413.1]
  H804_YJM1383N00136 (Chs1) [AJT23263.1]
  H804_YJM1383P00458 (Dpm1) [AJW01617.1]
  H804_YJM1383P00053 (Alg5) [AJW01238.1]
GT3
  H804_YJM1383L05089 (Gsy2) [AJV57534.1]
  H804_YJM1383F00081 (Gsy1) [AJV22976.1]
GT4
  H804_YJM1383G00195 (Alg2) [AJS25261.1]
  H804_YJM1383N00276 (Alg11) [AJT23395.1]
  H804_YJM1383P00105 (Spt14) [AJW01287.1]
GT8
  H804_YJM1383O00481 (Gnt1) [AJT99583.1]
  H804_YJM1383J00075 (Glg2) [AJV42864.1]
GT15
  H804_YJM1383B00305 (Ktr4) [AJQ13582.1]
  H804_YJM1383B00313 (Ktr3) [AJQ13590.1]
  H804_YJM1383K00284 (Ktr2) [AJS47632.1]
  H804_YJM1383N00299 (Ktr5) [AJT23414.1]
  H804_YJM1383O00266 (Ktr1) [AJT99386.1]
  H804_YJM1383D00688 (Kre2) [AJU98842.1]
  H804_YJM1383P00226 (Ktr6) [AJW01404.1]
  H804_YJM1383J00073 (Yur1) [AJV42862.1]
GT20
  H804_YJM1383B00233 (Tps1) [AJQ13510.1]
  H804_YJM1383M00417 (Tps3) [AJS87442.1]
  H804_YJM1383M00034 (Tsl1) [AJS87094.1]
  H804_YJM1383D00309 (Tps2) [AJU98485.1]
GT22
  H804_YJM1383G00119 (Gpi10) [AJS25194.1]
  H804_YJM1383N00113 (Alg9) [AJT23240.1]
  H804_YJM1383N00358 (Alg12) [AJT23467.1]
  H804_YJM1383O00313 (Smp3) [AJT99427.1]
GT24
  H804_YJM1383O00494 (Kre5) [AJT99596.1]
GT32
  H804_YJM1383B00267 (Csh1) [AJQ13544.1]
  H804_YJM1383G00222 (Och1) [AJS25283.1]
  H804_YJM1383P00222 (Sur1) [AJW01401.1]
  H804_YJM1383J00289 (Hoc1) [AJV43050.1]
GT33
  H804_YJM1383B00219 (Alg1) [AJQ13496.1]
GT34
  H804_YJM1383D00472 (Mnn10) [AJU98638.1]
  H804_YJM1383J00032 (Mnn11) [AJV42824.1]
GT35
  H804_YJM1383P00435 (Gph1) [AJW01596.1]
GT39
  H804_YJM1383A00040 (Pmt2) [AJO96493.1]
  H804_YJM1383G00467 (Pmt6) [AJS25501.1]
  H804_YJM1383O00482 (Pmt3) [AJT99584.1]
  H804_YJM1383D00532 [AJU98693.1]
  H804_YJM1383D00145 (Pmt5) [AJU98336.1]
  H804_YJM1383D00144 (Pmt1) [AJU98335.1]
  H804_YJM1383J00356 (Pmt4) [AJV43113.1]
GT48
  H804_YJM1383G00292 (Gsc2) [AJS25348.1]
  H804_YJM1383M00465 (Fks3) [AJS87488.1]
  H804_YJM1383L05173 (Fks1) [AJV57607.1]
GT50
  H804_YJM1383J00232 (Gpi14) [AJV43000.1]
GT57
  H804_YJM1383O00167 (Alg6) [AJT99298.1]
  H804_YJM1383O00234 (Alg8) [AJT99357.1]
GT58
  H804_YJM1383B00026 (Alg3) [AJQ13315.1]
GT59
  H804_YJM1383G00497 (Die2) [AJS25528.1]
GT62
  H804_YJM1383M00017 (Van1) [AJS87079.1]
  H804_YJM1383E00040 (Anp1) [AJU49084.1]
  H804_YJM1383P00229 (Mnn9) [AJW01407.1]
GT66
  H804_YJM1383G00237 (Stt3) [AJS25297.1]
GT71
  H804_YJM1383B00121 (Mnn2) [AJQ13405.1]
  H804_YJM1383G00007 (Mnt2) [AJS25090.1]
  H804_YJM1383N00391 (Mnt4) [AJT23497.1]
  H804_YJM1383E00080 (Mnn1) [AJU49118.1]
  H804_YJM1383J00029 (Mnn5) [AJV42821.1]
GT76
  H804_YJM1383B00111 (Gpi18) [AJQ13396.1]
CE4
  H804_YJM1383L05139 (Cda2) [AJV57581.1]
  H804_YJM1383L05137 (Cda1) [AJV57579.1]
AA1
  H804_YJM1383M00201 (Fet3) [AJS87240.1]
  H804_YJM1383D00710 (Gmc1) [AJU98864.1]
  H804_YJM1383F00019 (Fet5) [AJV22925.1]
AA6
  H804_YJM1383B00158 (Rfs1) [AJQ13439.1]
  H804_YJM1383C00069 (Ycp4) [AJQ32211.1]
  H804_YJM1383D00264 (Pst2) [AJU98444.1]
CBM18+GH16
  H804_YJM1383E00036 (Utr2) [AJU49080.1]
  H804_YJM1383L05047 (Crr1) [AJV57498.1]
CBM21
  H804_YJM1383I00122 (Pig2) [AJR47929.1]
  H804_YJM1383E00144 (Gip2) [AJU49177.1]
  H804_YJM1383O00342 (Gac1) [AJT99455.1]
  H804_YJM1383L05105 (Pig1) [AJV57549.1]
CBM48
  H804_YJM1383G00054 (Sip2) [AJS25136.1]
  H804_YJM1383N00153 (Mdg1) [AJT23280.1]
  H804_YJM1383E00112 (Gal83) [AJU49147.1]
  H804_YJM1383H00210 (Crp1) [AJU16958.1]
  H804_YJM1383P00094 (Uip4) [AJW01278.1]
CBM48+GH13
  H804_YJM1383E00069 (Glc3) [AJU49109.1]

The entry described above is Saccharomyces cerevisiae YJM1383.